Amino acids and related molecules in Roseivivax isoporae LMG 25204
Subsystem of EMBL GEMs Roseivivax isoporae LMG 25204, a genome-scale metabolic model of Roseivivax isoporae LMG 25204. It holds 14 reactions and 9 genes.
The model file names no subsystems; reactions are grouped by the subsystem or pathway that their identifiers have in BiGG, VMH, KEGG or MetaCyc, so a group may be only a fragment of its pathway.

1. Arginase (ARGN_1), EC 3.5.3.1
   L-Arginine + H2O => Urea + L Ornithine  (cytosol)
   Genes: WP_043775187.1

2. Ornithine carbamoyltransferase (OCBT_1), EC 2.1.3.3
   Carbamoyl phosphate + L Ornithine <=> L-Citrulline + H+ + Phosphate  (cytosol)
   Genes: WP_043774163.1

3. Dihydroxy acid dehydratase  2 3 dihydroxy 3 methylpentanoate (DHAD3)
   (R)-2,3-Dihydroxy-3-methylpentanoate => H2O + R 2 Oxo 3 methylpentanoate  (cytosol)
   Genes: WP_043768982.1

4. Isoleucine dehydrogenase (ILEDHr), EC 1.4.1.20, 1.4.1.9
   H2O + L-Isoleucine + NAD+ <=> H+ + NADH + Ammonium + R 2 Oxo 3 methylpentanoate  (cytosol)

5. Imidazoleglycerol phosphate dehydratase (IGPDH_1), EC 4.2.1.19
   D-erythro-1-(Imidazol-4-yl)glycerol 3-phosphate + H+ => H2O + 3-(Imidazol-4-yl)-2-oxopropyl phosphate  (cytosol)
   Genes: WP_043765362.1

6. Histidinol phosphate transaminase (HSTPTr), EC 2.6.1.9
   L-Glutamate + 3-(Imidazol-4-yl)-2-oxopropyl phosphate => 2-Oxoglutarate + H+ + L-Histidinol phosphate  (cytosol)
   Genes: WP_043773415.1

7. Imidazolonepropionase (IZPN_1), EC 3.5.2, 3.5.2.7
   H2O + 4-Imidazolone-5-propanoate => N-Formimidoyl-L-glutamate  (cytosol)

8. Formimidoylglutamase (FGLU_1), EC 3.5.3.8
   H2O + N-Formimidoyl-L-glutamate => L-Glutamate + Formamide  (cytosol)

9. Phosphoribosyl AMP cyclohydrolase (PRAMPC_1), EC 3.5.4.19
   H+ + H2O + 1-(5-Phosphoribosyl)-AMP => 1-(5-Phosphoribosyl)-5-[(5-phosphoribosylamino)methylideneamino]imidazole-4-carboxamide  (cytosol)
   Genes: WP_043765353.1

10. Tryptophanase  L cysteine (TRPAS1), EC 4.4.1.1, 4.4.1.28, 4.4.1.8
   L-Cysteine + H2O => H+ + Hydrogen sulfide + Ammonium + Pyruvate  (cytosol)
   Genes: WP_043768830.1

11. L methionine R oxide reductase  trdrd (METSR_R1)
   Reduced thioredoxin + L methionine R oxide => H2O + L-Methionine + Oxidized thioredoxin  (cytosol)
   Genes: WP_043773221.1

12. L methionine R oxide  H2O2 (METSR_R2)
   Hydrogen peroxide + L-Methionine => H2O + L methionine R oxide  (cytosol)
   Genes: WP_043773221.1

13. L methionine S oxide reductase  H2O2 (METSR_S2)
   Hydrogen peroxide + L-Methionine => H2O + L Methionine S oxide  (cytosol)
   Genes: WP_043771188.1

14. L methionine S oxide reductase  trdrd (METSR_S1), EC 1.8.4.13, 1.8.4.14
   Reduced thioredoxin + L Methionine S oxide => H2O + L-Methionine + Oxidized thioredoxin  (cytosol)
   Genes: WP_043771188.1

Genes: WP_043775187.1, WP_043768982.1, WP_043773415.1, WP_043765362.1, WP_043773221.1, WP_043771188.1, WP_043774163.1, WP_043765353.1, WP_043768830.1